A KEGG organism pathway
Organism: Microcebus murinus (gray mouse lemur) (Eukaryotes > Animals > Mammals > Primates)
The steps and any description are KEGG's general ones. This genome's genes are matched to them by orthology.

Interactions and regulation (reference wiring, genes placed by orthology):
PTPRC activates HCK/LYN by dephosphorylation.
HCK/LYN activates FCGR1A, FCGR2A, 105873562 [FCGR3] and GAB2/105858786 [GAB2] by phosphorylation.
GAB2/105858786 [GAB2] binds PIK3CA group (PIK3CA, PIK3CB, PIK3CD, PIK3R2, PIK3R3, PIK3R1).
PIK3CA group activates PLCG1/PLCG2 by binding.
PIK3CA group indirectly activates the complex of DNM2 + AMPH/BIN1.
PIK3CA group activates Phosphatidylinositol-3,4,5-trisphosphate.
Phosphatidylinositol-3,4,5-trisphosphate binds PLCG1/PLCG2.
Phosphatidylinositol-3,4,5-trisphosphate activates PLD1/PLD2 and AKT1/AKT3/AKT2.
Phosphatidylinositol-3,4,5-trisphosphate indirectly activates MYO10.
AKT1/AKT3/AKT2 activates RPS6KB2/RPS6KB1.
PLCG1/PLCG2 activates D-myo-Inositol 1,4,5-trisphosphate and Diacylglycerol.
Diacylglycerol activates PRKCD/PRKCE.
PRKCD/PRKCE inhibits MARCKS/MARCKSL1 by phosphorylation.
PRKCD/PRKCE activates RAF1 and PLA2G6.
RAF1 activates MAP2K1 by phosphorylation.
MAP2K1 activates MAPK6/MAPK3/MAPK1 by phosphorylation.
MAPK6/MAPK3/MAPK1 activates PLA2G4A group (PLA2G4A, PLA2G4B, PLA2G4E, PLA2G4F, PLA2G4D).
PLA2G4A group activates Arachidonate.
PLA2G6 activates Arachidonate.
PLD1/PLD2 activates SPHK2/SPHK1.
PLD1/PLD2 activates Phosphatidate.
Phosphatidate activates PIP5K1B/PIP5K1A/PIP5K1C and PLPP2 group (PLPP2, PLPP1, PLPP3, 105869677 [PLPP1_2_3]).
PLPP2 group activates Diacylglycerol.
PIP5K1B/PIP5K1A/PIP5K1C activates 1-Phosphatidyl-D-myo-inositol 4,5-bisphosphate.
1-Phosphatidyl-D-myo-inositol 4,5-bisphosphate binds SCIN/GSN (indirect effect).
1-Phosphatidyl-D-myo-inositol 4,5-bisphosphate activates WAS.
WAS activates ACTR2 group (ACTR2, ACTR3, ACTR3B, ARPC5, ARPC5L, ARPC4, ARPC3, ARPC1B, ARPC1A, ARPC2).
SPHK2/SPHK1 activates Sphingosine 1-phosphate.
105873562 [FCGR3] binds SYK.
105873562 [FCGR3] binds CRK/CRKL (indirect effect).
SYK activates PIK3CA group and PLCG1/PLCG2 by phosphorylation.
SYK indirectly activates PLD1/PLD2, ARF6 and VAV3/VAV1/VAV2.
ARF6 activates PLD1/PLD2 and PIP5K1B/PIP5K1A/PIP5K1C.
VAV3/VAV1/VAV2 activates RAC1/RAC2.
VAV3/VAV1/VAV2 indirectly activates CDC42.
CDC42 activates the complex of WAS + VASP.
RAC1/RAC2 activates PIP5K1B/PIP5K1A/PIP5K1C and PAK1.
RAC1/RAC2 indirectly activates WASF1/WASF2/WASF3 and ARF6.
WASF1/WASF2/WASF3 activates ACTR2 group.
PAK1 activates LIMK1/LIMK2 by phosphorylation.
LIMK1/LIMK2 inhibits CFL2/CFL1 by phosphorylation.
CRK/CRKL activates DOCK1 by binding.
DOCK1 activates RAC1/RAC2.
FCGR2A binds SYK.
FCGR2A binds CRK/CRKL (indirect effect).
FCGR1A binds SYK.
FCGR1A binds CRK/CRKL (indirect effect).
FCGR2B binds INPP5D/INPPL1.
LAT binds PIK3CA group.
105862892 [IGH]/105883149 [IGH] activates FCGR1A, FCGR2A and 105873562 [FCGR3] by binding.
Calcium cation activates PRKCA/PRKCB/PRKCG and SCIN/GSN.
PRKCA/PRKCB/PRKCG activates PLA2G6 and NCF1.
ASAP3/ASAP1/ASAP2 activates ARF6.

Genes:
PIP5K1B (105855772): phosphatidylinositol 4-phosphate 5-kinase type-1 beta isoform X1 [K00889; EC 2.7.1.68]
PIP5K1A (105873022): phosphatidylinositol 4-phosphate 5-kinase type-1 alpha isoform X1 [K00889; EC 2.7.1.68]
PIP5K1C (105873950): phosphatidylinositol 4-phosphate 5-kinase type-1 gamma isoform X1 [K00889; EC 2.7.1.68]
PIK3CA (105855821): phosphatidylinositol 4,5-bisphosphate 3-kinase catalytic subunit alpha isoform isoform X1 [K00922; EC 2.7.1.153]
PIK3CB (105862660): phosphatidylinositol 4,5-bisphosphate 3-kinase catalytic subunit beta isoform isoform X1 [K00922; EC 2.7.1.153]
PIK3CD (105886063): phosphatidylinositol 4,5-bisphosphate 3-kinase catalytic subunit delta isoform isoform X1 [K00922; EC 2.7.1.153]
PLPP2 (105860849): phospholipid phosphatase 2 isoform X1 [K01080; EC 3.1.3.4, 3.1.3.113, 3.1.3.114, 3.1.3.115]
105869677: phospholipid phosphatase [K01080; EC 3.1.3.4, 3.1.3.113, 3.1.3.114, 3.1.3.115]
PLPP1 (105877296): phospholipid phosphatase 1 isoform X1 [K01080; EC 3.1.3.4, 3.1.3.113, 3.1.3.114, 3.1.3.115]
PLPP3 (105882571): phospholipid phosphatase 3 [K01080; EC 3.1.3.4, 3.1.3.113, 3.1.3.114, 3.1.3.115]
PLD1 (105855425): phospholipase D1 isoform X1 [K01115; EC 3.1.4.4]
PLD2 (105879268): phospholipase D2 isoform X1 [K01115; EC 3.1.4.4]
PLCG1 (105865830): 1-phosphatidylinositol 4,5-bisphosphate phosphodiesterase gamma-1 isoform X1 [K01116; EC 3.1.4.11]
PIK3R2 (105855026): phosphatidylinositol 3-kinase regulatory subunit beta [K02649]
PIK3R3 (105877483): phosphatidylinositol 3-kinase regulatory subunit gamma isoform X1 [K02649]
PIK3R1 (105881219): phosphatidylinositol 3-kinase regulatory subunit alpha isoform X1 [K02649]
PRKCA (105861618): protein kinase C alpha type isoform X1 [K02677; EC 2.7.11.13]
INPP5D (105886150): phosphatidylinositol 3,4,5-trisphosphate 5-phosphatase 1 [K03084; EC 3.1.3.86]
RAF1 (105882676): RAF proto-oncogene serine/threonine-protein kinase isoform X1 [K04366; EC 2.7.11.1]
MAP2K1 (105868083): dual specificity mitogen-activated protein kinase kinase 1 [K04368; EC 2.7.12.2]
MAPK6 (105870697): mitogen-activated protein kinase 1/3 [K04371; EC 2.7.11.24]
MAPK3 (105871124): mitogen-activated protein kinase 3 [K04371; EC 2.7.11.24]
MAPK1 (105877796): mitogen-activated protein kinase 1 [K04371; EC 2.7.11.24]
RAC1 (105868254): ras-related C3 botulinum toxin substrate 1 isoform X1 [K04392]
CDC42 (105873610): cell division control protein 42 homolog isoform X1 [K04393]
PAK1 (105860338): serine/threonine-protein kinase PAK 1 [K04409; EC 2.7.11.1]
CRK (105857910): adapter molecule crk isoform X1 [K04438]
CRKL (105877776): crk-like protein [K04438]
AKT1 (105861093): RAC-alpha serine/threonine-protein kinase isoform X1 [K04456; EC 2.7.11.1]
AKT3 (105863738): RAC-gamma serine/threonine-protein kinase isoform X1 [K04456; EC 2.7.11.1]
AKT2 (105876768): RAC-beta serine/threonine-protein kinase isoform X1 [K04456; EC 2.7.11.1]
RPS6KB2 (105867475): ribosomal protein S6 kinase beta-2 [K04688; EC 2.7.11.1]
RPS6KB1 (105874527): ribosomal protein S6 kinase beta-1 isoform X1 [K04688; EC 2.7.11.1]
SPHK2 (105865659): sphingosine kinase 2 isoform X1 [K04718; EC 2.7.1.91]
SPHK1 (105878971): sphingosine kinase 1 isoform X1 [K04718; EC 2.7.1.91]
VAV3 (105863975): guanine nucleotide exchange factor VAV3 isoform X2 [K05730]
VAV1 (105869683): proto-oncogene vav isoform X1 [K05730]
VAV2 (105880820): guanine nucleotide exchange factor VAV2 isoform X1 [K05730]
LIMK1 (105858833): LIM domain kinase 1 isoform X1 [K05743; EC 2.7.11.1]
LIMK2 (105870954): LIM domain kinase 2 isoform X1 [K05744; EC 2.7.11.1]
WAS (105856374): wiskott-Aldrich syndrome protein [K05747]
WASF2 (105863499): wiskott-Aldrich syndrome protein family member 2 [K05748]
WASF1 (105864950): wiskott-Aldrich syndrome protein family member 1 isoform X1 [K05753]
ARPC5 (105855226): actin-related protein 2/3 complex subunit 5 [K05754]
ARPC5L (105875184): actin-related protein 2/3 complex subunit 5-like protein [K05754]
ARPC4 (105869040): actin-related protein 2/3 complex subunit 4 [K05755]
ARPC3 (105880920): actin-related protein 2/3 complex subunit 3 [K05756]
ARPC1B (105868321): actin-related protein 2/3 complex subunit 1B [K05757]
ARPC1A (105868322): actin-related protein 2/3 complex subunit 1A [K05757]
ARPC2 (105857684): actin-related protein 2/3 complex subunit 2 [K05758]
CFL2 (105855487): cofilin-2 isoform X1 [K05765]
CFL1 (105878549): cofilin-1 isoform X1 [K05765]
SCIN (105867288): adseverin [K05768]
GSN (105875127): gelsolin isoform X1 [K05768]
LYN (105876398): tyrosine-protein kinase Lyn isoform X1 [K05854; EC 2.7.10.2]
SYK (105876181): tyrosine-protein kinase SYK isoform X1 [K05855; EC 2.7.10.2]
PLCG2 (105859475): 1-phosphatidylinositol 4,5-bisphosphate phosphodiesterase gamma-2 [K05859; EC 3.1.4.11]
PRKCD (105875067): protein kinase C delta type isoform X1 [K06068; EC 2.7.11.13]
WASF3 (105878791): wiskott-Aldrich syndrome protein family member 3 isoform X1 [K06083]
VASP (105869534): vasodilator-stimulated phosphoprotein isoform X1 [K06274]
105873562: low affinity immunoglobulin gamma Fc region receptor III-like isoform X1 [K06463]
FCGR2A (105873561): low affinity immunoglobulin gamma Fc region receptor II-a isoform X1 [K06472]
PTPRC (105859994): receptor-type tyrosine-protein phosphatase C isoform X1 [K06478; EC 3.1.3.48]
FCGR1A (105865511): high affinity immunoglobulin gamma Fc receptor I-like isoform X1 [K06498]
105862892: uncharacterized protein LOC105862892 [K06856]
105883149: uncharacterized protein LOC105883149 [K06856]
LAT (105868289): linker for activation of T-cells family member 1 isoform X1 [K07362]
RAC2 (105883746): ras-related C3 botulinum toxin substrate 2 isoform X1 [K07860]
ARF6 (105867717): ADP-ribosylation factor 6 [K07941]
NCF1 (105858822): neutrophil cytosol factor 1 [K08011]
105858786: GRB2-associated-binding protein 2 [K08091]
GAB2 (105860076): GRB2-associated-binding protein 2 [K08091]
HCK (105865943): tyrosine-protein kinase HCK isoform X1 [K08893; EC 2.7.10.2]
ASAP3 (105863550): arf-GAP with SH3 domain, ANK repeat and PH domain-containing protein 3 isoform X1 [K12488]
ASAP1 (105882755): arf-GAP with SH3 domain, ANK repeat and PH domain-containing protein 1 isoform X1 [K12488]
ASAP2 (105882939): arf-GAP with SH3 domain, ANK repeat and PH domain-containing protein 2 isoform X1 [K12488]
MYO10 (105861920): LOW QUALITY PROTEIN: unconventional myosin-X [K12559]
FCGR2B (105873560): low affinity immunoglobulin gamma Fc region receptor II-b isoform X1 [K12560]
MARCKS (105864974): myristoylated alanine-rich C-kinase substrate [K12561]
AMPH (105878258): amphiphysin [K12562]
BIN1 (105879180): myc box-dependent-interacting protein 1 isoform X1 [K12562]
MARCKSL1 (105871812): MARCKS-related protein [K13536]
DOCK1 (105880385): dedicator of cytokinesis protein 1 isoform X1 [K13708]
INPPL1 (105860386): phosphatidylinositol 3,4,5-trisphosphate 5-phosphatase 2 isoform X1 [K15909; EC 3.1.3.86]
PLA2G4A (105855508): cytosolic phospholipase A2 [K16342; EC 3.1.1.4]
PLA2G4B (105872489): cytosolic phospholipase A2 beta [K16342; EC 3.1.1.4]
PLA2G4E (105872491): cytosolic phospholipase A2 epsilon isoform X1 [K16342; EC 3.1.1.4]
PLA2G4F (105872495): cytosolic phospholipase A2 zeta [K16342; EC 3.1.1.4]
PLA2G4D (105872576): cytosolic phospholipase A2 delta [K16342; EC 3.1.1.4]
PLA2G6 (105858610): 85/88 kDa calcium-independent phospholipase A2 isoform X1 [K16343; EC 3.1.1.4]
ACTR2 (105871538): actin-related protein 2 isoform X2 [K17260]
PRKCE (105866526): protein kinase C epsilon type isoform X1 [K18050; EC 2.7.11.13]
ACTR3 (105857249): actin-related protein 3 [K18584]
ACTR3B (105883205): actin-related protein 3B isoform X1 [K18584]
PRKCB (105879718): protein kinase C beta type isoform X1 [K19662; EC 2.7.11.13]
PRKCG (105874723): protein kinase C gamma type [K19663; EC 2.7.11.13]
DNM2 (105885577): dynamin-2 isoform X1 [K23484; EC 3.6.5.5]

This pathway is Fc gamma R-mediated phagocytosis - Microcebus murinus (gray mouse lemur).
KEGG pathway mmur04666
Class: Organismal Systems > Immune system
